L-kynurenine degradation in Fusarium anthophilum

Class: Amino-acid degradation. Proteins placed by automatic annotation (unreviewed entries).

Sub-pathway: L-alanine and anthranilate from L-kynurenine
Step 1 of 1: kynureninase (EC 3.7.1.3). Genes: BNA5 (FANTH_186, A0A8H4ZYH2)
  L-kynurenine + H2O = anthranilate + L-alanine + H(+) [RHEA:16813]
  3-hydroxy-L-kynurenine + H2O = 3-hydroxyanthranilate + L-alanine + H(+) [RHEA:25143]
Step 1 of 1: kynureninase (EC 3.7.1.3). Genes: BNA5 (FANTH_2926, A0A8H4ZT91)
  3-hydroxy-L-kynurenine + H2O = 3-hydroxyanthranilate + L-alanine + H(+) [RHEA:25143]
  L-kynurenine + H2O = anthranilate + L-alanine + H(+) [RHEA:16813]
